MapMan bin: RNA biosynthesis > transcriptional regulation > NIN-like  transcription factor superfamily > transcription factor (RKD)
Species: Petunia axillaris
Database: MapMan bin assignment (PLAZA 5.0)
Identifier: 15.5.6.1
Parent bin: RNA biosynthesis > transcriptional regulation > NIN-like  transcription factor superfamily

Genes assigned to this bin (3):
- Peaxi162Scf00274g00057
- Peaxi162Scf00740g00141
- Peaxi162Scf00809g00213
